Pathway: Alanine, aspartate and glutamate metabolism - Tenacibaculum dicentrarchi
KEGG pathway tdi00250
Organism: Tenacibaculum dicentrarchi (Prokaryotes > Bacteria > Bacteroidota > Tenacibaculum)
The steps and any description are KEGG's general ones. This genome's genes are matched to them by orthology.
Class: Metabolism > Amino acid metabolism

[Reactions]
L-Glutamate <=> Ammonia + 2-Oxoglutarate. L-Glutamate + NADP+ + H2O <=> 2-Oxoglutarate + Ammonia + NADPH + H+ (R00248, EC 1.4.1.4). Catalysed by glutamate dehydrogenase (NADP+): AUW17_11610.
L-Glutamate => L-Glutamine. ATP + L-Glutamate + Ammonia <=> ADP + Orthophosphate + L-Glutamine (R00253, EC 6.3.1.2). Catalysed by glutamine synthetase: AUW17_09570, AUW17_09575.
L-Glutamine => Ammonia + L-Glutamate. L-Glutamine + H2O <=> L-Glutamate + Ammonia (R00256, EC 6.3.5.5). Catalysed by carbamoyl-phosphate synthase large subunit: AUW17_04665; carbamoyl-phosphate synthase small subunit: AUW17_04115.
L-Glutamine => Carbamoyl phosphate. 2 ATP + L-Glutamine + HCO3- + H2O <=> 2 ADP + Orthophosphate + L-Glutamate + Carbamoyl phosphate (R00575, EC 6.3.5.5). Catalysed by carbamoyl-phosphate synthase large subunit: AUW17_04665; carbamoyl-phosphate synthase small subunit: AUW17_04115.
2-Oxoglutaramate => 2-Oxoglutarate. 2-Oxoglutaramate + H2O <=> 2-Oxoglutarate + Ammonia (R00269, EC 3.5.1.3). Catalysed by omega-amidase: AUW17_00660.
L-Glutamine => D-Glucosamine 6-phosphate. L-Glutamine + D-Fructose 6-phosphate <=> L-Glutamate + D-Glucosamine 6-phosphate (R00768, EC 2.6.1.16). Catalysed by glutamine---fructose-6-phosphate transaminase (isomerizing): AUW17_11595.
L-Glutamine => 5-Phosphoribosylamine. 5-Phosphoribosylamine + Diphosphate + L-Glutamate <=> L-Glutamine + 5-Phospho-alpha-D-ribose 1-diphosphate + H2O (R01072, EC 2.4.2.14). Catalysed by amidophosphoribosyltransferase: AUW17_12035.
(S)-1-Pyrroline-5-carboxylate <=> L-Glutamate. (S)-1-Pyrroline-5-carboxylate + NAD+ + 2 H2O <=> L-Glutamate + NADH + H+ (R00707, EC 1.2.1.88). Catalysed by 1-pyrroline-5-carboxylate dehydrogenase: AUW17_12145.
(S)-1-Pyrroline-5-carboxylate <=> L-Glutamate. (S)-1-Pyrroline-5-carboxylate + NADP+ + 2 H2O <=> L-Glutamate + NADPH + H+ (R00708, EC 1.2.1.88). Catalysed by 1-pyrroline-5-carboxylate dehydrogenase: AUW17_12145.
Pyruvate => L-Alanine. L-Alanine + NAD+ + H2O <=> Pyruvate + Ammonia + NADH + H+ (R00396, EC 1.4.1.1). Catalysed by alanine dehydrogenase: AUW17_04990.
2-Oxosuccinamate => Oxaloacetate. 2-Oxosuccinamate + H2O <=> Oxaloacetate + Ammonia (R00348, EC 3.5.1.3). Catalysed by omega-amidase: AUW17_00660.
L-Aspartate <=> Oxaloacetate. L-Aspartate + 2-Oxoglutarate <=> Oxaloacetate + L-Glutamate (R00355, EC 2.6.1.1). Catalysed by aspartate aminotransferase: AUW17_12190, AUW17_06785.
L-Asparagine => L-Aspartate. L-Asparagine + H2O <=> L-Aspartate + Ammonia (R00485, EC 3.5.1.1). Catalysed by L-asparaginase: AUW17_01600.
L-Aspartate <=> L-Asparagine. ATP + L-Aspartate + L-Glutamine + H2O <=> AMP + Diphosphate + L-Asparagine + L-Glutamate (R00578, EC 6.3.5.4). Catalysed by asparagine synthase (glutamine-hydrolysing): asnB (AUW17_09805).
L-Aspartate => N6-(1,2-Dicarboxyethyl)-AMP. GTP + IMP + L-Aspartate <=> GDP + Orthophosphate + N6-(1,2-Dicarboxyethyl)-AMP (R01135, EC 6.3.4.4). Catalysed by adenylosuccinate synthase: AUW17_05705.
N6-(1,2-Dicarboxyethyl)-AMP => Fumarate. N6-(1,2-Dicarboxyethyl)-AMP <=> Fumarate + AMP (R01083, EC 4.3.2.2). Catalysed by adenylosuccinate lyase: AUW17_06465.
L-Aspartate => N-Carbamoyl-L-aspartate. Carbamoyl phosphate + L-Aspartate <=> Orthophosphate + N-Carbamoyl-L-aspartate (R01397, EC 2.1.3.2). Catalysed by aspartate carbamoyltransferase catalytic subunit: AUW17_08760.
